One subsystem of EMBL GEMs Cesiribacter andamanensis AMV16, a genome-scale metabolic model of Cesiribacter andamanensis AMV16: 3 reactions and 3 genes.
The model file names no subsystems; reactions are grouped by the subsystem or pathway that their identifiers have in BiGG, VMH, KEGG or MetaCyc, so a group may be only a fragment of its pathway.

- ATP + CoA + Hexadecanoate (n-C16:0) → AMP + Palmitoyl-CoA (n-C16:0CoA) + Diphosphate in the cytosol. Fatty acid  CoA ligase  hexadecanoate (EC 6.2.1.3), encoded by WP_009195154.1 or WP_009195452.1 or WP_009196162.1.
- ATP + CoA + Hexadecenoate (n-C16:1) → AMP + Hexadecenoyl-CoA (n-C16:1CoA) + Diphosphate in the cytosol. Fatty acid  CoA ligase  hexadecenoate, encoded by WP_009196162.1.
- ATP + CoA + Octadecenoate (n-C18:1) → AMP + Octadecenoyl-CoA (n-C18:1CoA) + Diphosphate in the cytosol. Fatty acid  CoA ligase  octadecenoate, encoded by WP_009196162.1.

Subsystem: Fatty acid activation